Histidine metabolism in Dictyoglomus thermophilum H 6 12 H 6 12 ATCC 35947
Subsystem of EMBL GEMs Dictyoglomus thermophilum H 6 12 H 6 12 ATCC 35947, a genome-scale metabolic model of Dictyoglomus thermophilum H 6 12 H 6 12 ATCC 35947. It holds 9 reactions and 11 genes.
The model file names no subsystems; reactions are grouped by the subsystem or pathway that their identifiers have in BiGG, VMH, KEGG or MetaCyc, so a group may be only a fragment of its pathway.

1. Histidinol-phosphatase, EC 3.1.3.15
   H2O + L-Histidinol phosphate → L-Histidinol + Phosphate  (cytosol)
   Genes: WP_012547268.1 or WP_012547484.1

2. Histidinol dehydrogenase, EC 1.1.1.23
   H2O + L-Histidinol + 2 Nicotinamide adenine dinucleotide → 3 H+ + L-Histidine + 2 Nicotinamide adenine dinucleotide - reduced  (cytosol)
   Genes: WP_012548329.1

3. Phosphoribosylpyrophosphate synthetase, EC 2.7.6.1
   ATP + Alpha-D-Ribose 5-phosphate ⇌ AMP + H+ + 5-Phospho-alpha-D-ribose 1-diphosphate  (cytosol)
   Genes: WP_012547177.1

4. ATP phosphoribosyltransferase, EC 2.4.2.17
   ATP + 5-Phospho-alpha-D-ribose 1-diphosphate → Diphosphate + 1-(5-Phosphoribosyl)-ATP  (cytosol)
   Genes: WP_012547808.1 or (WP_012547035.1 and WP_012547808.1)

5. Phosphoribosyl-ATP pyrophosphatase, EC 3.6.1.31
   H2O + 1-(5-Phosphoribosyl)-ATP → H+ + Diphosphate + 1-(5-Phosphoribosyl)-AMP  (cytosol)
   Genes: WP_012547727.1

6. Phosphoribosyl-AMP cyclohydrolase, EC 3.5.4.19
   H2O + 1-(5-Phosphoribosyl)-AMP → 1-(5-Phosphoribosyl)-5-[(5-phosphoribosylamino)methylideneamino]imidazole-4-carboxamide  (cytosol)
   Genes: WP_012547727.1

7. 1-(5-phosphoribosyl)-5-[(5-phosphoribosylamino)methylideneamino)imidazole-4-carboxamide isomerase, EC 5.3.1.16
   1-(5-Phosphoribosyl)-5-[(5-phosphoribosylamino)methylideneamino]imidazole-4-carboxamide ⇌ 5-[(5-phospho-1-deoxyribulos-1-ylamino)methylideneamino]-1-(5-phosphoribosyl)imidazole-4-carboxamide  (cytosol)
   Genes: WP_012547225.1

8. Imidazole-glycerol-3-phosphate synthase, EC 4.1.3.-
   L-Glutamine + 5-[(5-phospho-1-deoxyribulos-1-ylamino)methylideneamino]-1-(5-phosphoribosyl)imidazole-4-carboxamide → 5-Amino-1-(5-Phospho-D-ribosyl)imidazole-4-carboxamide + D-erythro-1-(Imidazol-4-yl)glycerol 3-phosphate + L-Glutamate + H+  (cytosol)
   Genes: WP_012548082.1 or (WP_012548082.1 and WP_012548274.1)

9. Imidazoleglycerol-phosphate dehydratase, EC 4.2.1.19
   D-erythro-1-(Imidazol-4-yl)glycerol 3-phosphate → H2O + 3-(Imidazol-4-yl)-2-oxopropyl phosphate  (cytosol)
   Genes: WP_012548418.1